Organism: Lentzea fradiae. Proteins placed by automatic annotation (unreviewed entries).

Member: N-acetylmuramic acid 6-phosphate etherase (EC 4.2.1.126). Genes: murQ (SAMN05216553_11877, A0A1G8AS01)
  N-acetyl-D-muramate 6-phosphate + H2O = N-acetyl-D-glucosamine 6-phosphate + (R)-lactate [RHEA:26410]

Pathway: N-acetylmuramate degradation (amino-sugar metabolism) in Lentzea fradiae.
